Organism: Arabidopsis thaliana
Source: MapMan bin assignment (Mercator4 X4, Ensembl Plants 39)

Genes assigned to this bin (5):
- AT4G28840 (mediator of RNA polymerase II transcription subunit)
- AT2G34010 (verprolin)
- AT1G29010 (verprolin)
- SPL (sporocyteless (SPL))
- AT2G20080 (uncharacterized protein)

MapMan bin: RNA biosynthesis > transcriptional repression > TIE/SPL transcriptional repressor
Identifier: 15.8.4
Parent bin: RNA biosynthesis > transcriptional repression
